Organism: Urocolius indicus. Proteins placed by automatic annotation (unreviewed entries).

Sub-pathway: L-asparagine from L-aspartate (L-Gln route)
Step 1 of 1: asparagine synthase (glutamine-hydrolyzing) (EC 6.3.5.4). Genes: Asns (UROIND_R04234, A0A852LDT6)
  L-aspartate + L-glutamine + ATP + H2O = L-asparagine + L-glutamate + AMP + diphosphate + H(+) [RHEA:12228]

Pathway: L-asparagine biosynthesis (amino-acid biosynthesis) in Urocolius indicus.
